# RNA processing > RNA export > TREX-2 ribonucleoparticle (RNP) trafficking complex

Organism: Cucumis sativus
Source: MapMan bin assignment (MapMan store resource 536)

RNA processing > RNA export > TREX-2 ribonucleoparticle (RNP) trafficking complex > scaffold component GANP/SAC3 (3):
csav3_5g006520, csav3_5g029320, csav3_3g013900

RNA processing > RNA export > TREX-2 ribonucleoparticle (RNP) trafficking complex > component PCID2/Thp1 (1):
csav3_2g001490

RNA processing > RNA export > TREX-2 ribonucleoparticle (RNP) trafficking complex > centrin component CEN1/2 (1):
- csav3_2g016880

RNA processing > RNA export > TREX-2 ribonucleoparticle (RNP) trafficking complex > regulatory component DSS1/Sem1 (2):
- csav3_1g008390
- csav3_6g031560

Identifier: 16.3.3
Parent bin: RNA processing > RNA export
Child terms with annotated genes: RNA processing > RNA export > TREX-2 ribonucleoparticle (RNP) trafficking complex > scaffold component GANP/SAC3 (3); RNA processing > RNA export > TREX-2 ribonucleoparticle (RNP) trafficking complex > component PCID2/Thp1 (1); RNA processing > RNA export > TREX-2 ribonucleoparticle (RNP) trafficking complex > centrin component CEN1/2 (1); RNA processing > RNA export > TREX-2 ribonucleoparticle (RNP) trafficking complex > regulatory component DSS1/Sem1 (2)
